A KEGG organism pathway
Organism: Bacteroides helcogenes (Prokaryotes > Bacteria > Bacteroidota > Bacteroides)
Projected from a reference pathway through KEGG orthologs, so not all of it need apply to this organism.

Reaction sequence 1 (genes listed for only part of it)
Step 1: UDP-N-acetyl-alpha-D-glucosamine => UDP-3-O-(3-hydroxytetradecanoyl)-N-acetylglucosamine. (3R)-3-Hydroxytetradecanoyl-[acyl-carrier protein] + UDP-N-acetyl-alpha-D-glucosamine <=> Acyl-carrier protein + UDP-3-O-(3-hydroxytetradecanoyl)-N-acetylglucosamine (R04567, EC 2.3.1.129). Catalysed by UDP-N-acetylglucosamine acyltransferase: Bache_1384.
Step 2: UDP-3-O-(3-hydroxytetradecanoyl)-N-acetylglucosamine => UDP-3-O-(3-hydroxytetradecanoyl)-D-glucosamine. UDP-3-O-(3-hydroxytetradecanoyl)-N-acetylglucosamine + H2O <=> UDP-3-O-(3-hydroxytetradecanoyl)-D-glucosamine + Acetate (R04587, EC 3.5.1.108). Catalysed by UDP-3-O-[3-hydroxymyristoyl] N-acetylglucosamine deacetylase / 3-hydroxyacyl-[acyl-carrier-protein] dehydratase: Bache_1385.
Step 3: UDP-3-O-(3-hydroxytetradecanoyl)-D-glucosamine => UDP-2,3-bis(3-hydroxytetradecanoyl)glucosamine. UDP-3-O-(3-hydroxytetradecanoyl)-D-glucosamine + (3R)-3-Hydroxytetradecanoyl-[acyl-carrier protein] <=> UDP-2,3-bis(3-hydroxytetradecanoyl)glucosamine + Acyl-carrier protein (R04550, EC 2.3.1.191). Catalysed by UDP-3-O-[3-hydroxymyristoyl] glucosamine N-acyltransferase: Bache_1386.
Step 4: UDP-2,3-bis(3-hydroxytetradecanoyl)glucosamine => Lipid X. UDP-2,3-bis(3-hydroxytetradecanoyl)glucosamine + H2O <=> UMP + Lipid X (R04549, EC 3.6.1.54). Catalysed by UDP-2,3-diacylglucosamine hydrolase: Bache_0351.
Step 5: UDP-2,3-bis(3-hydroxytetradecanoyl)glucosamine + Lipid X => Lipid A disaccharide. UDP-2,3-bis(3-hydroxytetradecanoyl)glucosamine + Lipid X <=> UDP + Lipid A disaccharide (R04606, EC 2.4.1.182). Catalysed by lipid-A-disaccharide synthase: Bache_1254.
Step 6: Lipid A disaccharide => 2,3,2'3'-Tetrakis(3-hydroxytetradecanoyl)-D-glucosaminyl-1,6-beta-D-glucosamine 1,4'-bisphosphate. ATP + Lipid A disaccharide <=> ADP + 2,3,2'3'-Tetrakis(3-hydroxytetradecanoyl)-D-glucosaminyl-1,6-beta-D-glucosamine 1,4'-bisphosphate (R04657, EC 2.7.1.130). Catalysed by tetraacyldisaccharide 4'-kinase: Bache_3175.
Step 7: 2,3,2'3'-Tetrakis(3-hydroxytetradecanoyl)-D-glucosaminyl-1,6-beta-D-glucosamine 1,4'-bisphosphate => 3-Deoxy-D-manno-octulosonyl-lipid IV(A). 2,3,2'3'-Tetrakis(3-hydroxytetradecanoyl)-D-glucosaminyl-1,6-beta-D-glucosamine 1,4'-bisphosphate + CMP-3-deoxy-D-manno-octulosonate <=> 3-Deoxy-D-manno-octulosonyl-lipid IV(A) + CMP (R04658, EC 2.4.99.12). Catalysed by 3-deoxy-D-manno-octulosonic-acid transferase: Bache_1035.
Step 8: 3-Deoxy-D-manno-octulosonyl-lipid IV(A) => KDO2-lipid IVA. 3-Deoxy-D-manno-octulosonyl-lipid IV(A) + CMP-3-deoxy-D-manno-octulosonate <=> KDO2-lipid IVA + CMP (R05074, EC 2.4.99.13). Catalysed by 3-deoxy-D-manno-octulosonic-acid transferase: Bache_1035.
Step 9: KDO2-lipid IVA => Lauroyl-KDO2-lipid IV(A). Dodecanoyl-[acyl-carrier protein] + KDO2-lipid IVA <=> Lauroyl-KDO2-lipid IV(A) + Acyl-carrier protein (R05146, EC 2.3.1.241). Catalysed by Kdo2-lipid IVA lauroyltransferase/acyltransferase: Bache_0549.
Step 10: Lauroyl-KDO2-lipid IV(A) => KDO2-lipid A. Reaction R05075. No gene is listed for this step.

Further reactions
* D-Arabinose 5-phosphate => 3-Deoxy-D-manno-octulosonate 8-phosphate. 3-Deoxy-D-manno-octulosonate 8-phosphate + Orthophosphate <=> Phosphoenolpyruvate + D-Arabinose 5-phosphate + H2O (R03254, EC 2.5.1.55). Catalysed by 2-dehydro-3-deoxyphosphooctonate aldolase (KDO 8-P synthase): Bache_1491.
* 3-Deoxy-D-manno-octulosonate 8-phosphate => 3-Deoxy-D-manno-octulosonate. 3-Deoxy-D-manno-octulosonate 8-phosphate + H2O <=> 3-Deoxy-D-manno-octulosonate + Orthophosphate (R03350, EC 3.1.3.45). Catalysed by 3-deoxy-D-manno-octulosonate 8-phosphate phosphatase (KDO 8-P phosphatase): Bache_3062.
* 3-Deoxy-D-manno-octulosonate => CMP-3-deoxy-D-manno-octulosonate. CTP + 3-Deoxy-D-manno-octulosonate <=> Diphosphate + CMP-3-deoxy-D-manno-octulosonate (R03351, EC 2.7.7.38). Catalysed by 3-deoxy-manno-octulosonate cytidylyltransferase (CMP-KDO synthetase): Bache_2442.
* Octadecanoyl-[acyl-carrier protein] + H. pylori KDO2-lipid IVA <=> Stearoyl-KDO2-lipid IVA + Acyl-carrier protein (R12193, EC 2.3.1.-). Catalysed by Kdo2-lipid IVA lauroyltransferase/acyltransferase: Bache_0549.
* D-Arabinose 5-phosphate <=> D-Ribulose 5-phosphate (R01530, EC 5.3.1.13). Catalysed by arabinose-5-phosphate isomerase: Bache_0615.
* 3-Deoxy-D-manno-octulosonyl-lipid IV(A) + CMP-3-deoxy-D-manno-octulosonate <=> Di[3-deoxy-D-manno-octulosonyl]-lipid IV(A) + CMP (R06285, EC 2.4.99.13). Catalysed by 3-deoxy-D-manno-octulosonic-acid transferase: Bache_1035.

The pathway described above: Lipopolysaccharide biosynthesis - Bacteroides helcogenes
KEGG pathway bhl00540
Class: Metabolism > Glycan biosynthesis and metabolism
